MapMan bin: Coenzyme metabolism > tetrahydrofolate metabolism > p-aminobenzoate biosynthesis
Species: Solanum tuberosum
Database: MapMan bin assignment (Mercator4 v7, UniTato)
Identifier: 7.5.1
Parent bin: Coenzyme metabolism > tetrahydrofolate metabolism
Child terms with annotated genes: 7 > 5 > 1 > 1 (1); Coenzyme metabolism > tetrahydrofolate metabolism > p-aminobenzoate biosynthesis > aminodeoxychorismate lyase (2)

7 > 5 > 1 > 1 (1):
Soltu.DM.04G018670

Coenzyme metabolism > tetrahydrofolate metabolism > p-aminobenzoate biosynthesis > aminodeoxychorismate lyase (2):
- Soltu.DM.07G023990
- Soltu.DM.11G023920
